A KEGG organism pathway
Organism: Francisella salimarina (Prokaryotes > Bacteria > other Gammaproteobacteria > Francisella)
The steps and any description are KEGG's general ones. This genome's genes are matched to them by orthology.

[Genes]
  KQR59_08195: RNA pyrophosphohydrolase [K08311; EC 3.6.1.-]
  KQR59_06415: Rne/Rng family ribonuclease [K08300; EC 3.1.26.12]
  eno (KQR59_03040): phosphopyruvate hydratase [K01689; EC 4.2.1.11]
  eno (KQR59_05535): phosphopyruvate hydratase [K01689; EC 4.2.1.11]
  pnp (KQR59_02980): polyribonucleotide nucleotidyltransferase [K00962; EC 2.7.7.8]
  KQR59_05035: DEAD/DEAH box helicase [K11927; EC 5.6.2.7]
  rnr (KQR59_07625): ribonuclease R [K12573; EC 3.1.13.1]
  KQR59_04290: DEAD/DEAH box helicase [K05592; EC 5.6.2.7]
  KQR59_06350: DEAD/DEAH box helicase [K05592; EC 5.6.2.7]
  rho (KQR59_07265): transcription termination factor Rho [K03628]
  dnaK (KQR59_06575): molecular chaperone DnaK [K04043]
  groL (KQR59_07995): chaperonin GroEL [K04077; EC 5.6.1.7]
  hfq (KQR59_03700): RNA chaperone Hfq [K03666]
  ppk2 (KQR59_07675): polyphosphate kinase 2 [K22468; EC 2.7.4.34]

Name of this pathway: RNA degradation - Francisella salimarina
KEGG pathway fsr03018
Class: Genetic Information Processing > Folding, sorting and degradation
